Carbohydrate-active enzymes of one genome, by CAZy family (locus or protein name [GenBank protein]).
Glycoside Hydrolases (GH) in 38 proteins; GlycosylTransferases (GT) in 39 proteins; Polysaccharide Lyases (PL) in 2 proteins; Carbohydrate Esterases (CE) in 4 proteins; Auxiliary Activitys (AA) in 1 proteins; Carbohydrate-Binding Modules (CBM) in 8 proteins

GH3 (4): OSC48_07995 (BglX) [UZW25419.1]; OSC48_08715 (NagZ) [UZW25553.1]; OSC48_06675 (BglX) [UZW25157.1]; OSC48_17140 [UZW22251.1]
GH13 (5): OSC48_12325 [UZW26231.1]; OSC48_21645 (TreC) [UZW23091.1]; OSC48_12330 (TreS) [UZW26232.1]; OSC48_14080 (TreS) [UZW21678.1]; OSC48_14495 [UZW21752.1]
GH15 (1): OSC48_10415 [UZW25867.1]
GH17 (1): OSC48_09720 [UZW25744.1]
GH17+GT2 (1): OSC48_07365 [UZW25295.1]
GH19 (2): OSC48_07025 [UZW25227.1]; OSC48_14190 [UZW21698.1]
GH23 (5): OSC48_09245 [UZW25650.1]; OSC48_24490 [UZW23619.1]; OSC48_08650 [UZW25540.1]; OSC48_21615 (MltF) [UZW23087.1]; OSC48_19435 [UZW22677.1]
GH23+CBM50+CBM50 (1): OSC48_11775 [UZW26130.1]
GH39 (1): OSC48_10365 [UZW25857.1]
GH50 (1): OSC48_07680 [UZW25357.1]
GH68 (1): OSC48_11055 [UZW25990.1]
GH73 (1): OSC48_18655 (FlgJ) [UZW22527.1]
GH77 (1): OSC48_14490 (MalQ) [UZW21751.1]
GH102 (1): OSC48_24780 [UZW23674.1]
GH103 (2): OSC48_23135 [UZW23368.1]; OSC48_23170 (MltB) [UZW23374.1]
GH186 (3): OSC48_07125 [UZW25247.1]; OSC48_02610 [UZW26323.1]; OSC48_06680 [UZW25158.1]
GHnc (3): OSC48_15330 [UZW26402.1]; OSC48_19950 (MltG) [UZW22775.1]; OSC48_23165 [UZW23373.1]
GT2 (11): OSC48_01610 (PgaC) [UZW24208.1]; OSC48_10385 [UZW25861.1]; OSC48_03145 [UZW24499.1]; OSC48_02945 [UZW24459.1]; OSC48_06050 (Alg8) [UZW25041.1]; OSC48_02615 (MdoH) [UZW24397.1]; OSC48_09115 [UZW25626.1]; OSC48_09105 [UZW25625.1]; OSC48_09125 [UZW25628.1]; OSC48_14525 [UZW21758.1]; OSC48_13640 (ArnC) [UZW21593.1]
GT4 (7): OSC48_10360 [UZW25856.1]; OSC48_10370 [UZW25858.1]; OSC48_03140 [UZW24498.1]; OSC48_03090 [UZW24488.1]; OSC48_10355 [UZW25855.1]; OSC48_21135 [UZW22994.1]; OSC48_22070 [UZW23173.1]
GT5 (1): OSC48_14480 (GlgA) [UZW21749.1]
GT9 (2): OSC48_03085 (WaaC) [UZW24487.1]; OSC48_03080 (WaaF) [UZW24486.1]
GT19 (1): OSC48_07485 (LpxB) [UZW25319.1]
GT28 (1): OSC48_05845 (MurG) [UZW25001.1]
GT30 (1): OSC48_03190 (WaaA) (fragment) [UZW24508.1]
GT35 (1): OSC48_02510 [UZW24378.1]
GT51 (5): OSC48_03855 (PbpC) [UZW24635.1]; OSC48_22375 (MrcB) [UZW23228.1]; OSC48_25145 (MtgA) [UZW23737.1]; OSC48_02810 [UZW24434.1]; OSC48_00750 (PbpC) [UZW24045.1]
GT83 (2): OSC48_17005 (ArnT) [UZW22225.1]; OSC48_13655 (ArnT) [UZW21596.1]
GT104 (1): OSC48_09365 (EarP) [UZW25674.1]
GT119 (2): OSC48_23175 (RodA) [UZW26452.1]; OSC48_05840 (FtsW) [UZW26345.1]
GT121 (1): OSC48_03150 [UZW24500.1]
GTnc (2): OSC48_12270 [UZW26220.1]; OSC48_11810 [UZW26135.1]
PL5 (1): OSC48_06020 [UZW25036.1]
PL7 (1): OSC48_24720 [UZW23662.1]
CE4 (1): OSC48_18245 (PuuE) [UZW22450.1]
CE4+GH153 (1): OSC48_01605 (PgaB) [UZW24207.1]
CE9 (1): OSC48_21570 (NagA) [UZW23078.1]
CE11 (1): OSC48_05875 (LpxC) [UZW25007.1]
AA10 (1): OSC48_24480 [UZW23617.1]
CBM5 (1): OSC48_14960 [UZW21837.1]
CBM48+GH13 (3): OSC48_12335 (GlgB) [UZW26233.1]; OSC48_14485 (TreZ) [UZW21750.1]; OSC48_14505 (GlgX) [UZW21754.1]
CBM50 (3): OSC48_02125 (LysM) [UZW24305.1]; OSC48_07570 [UZW25335.1]; OSC48_03320 [UZW24533.1]

Together, these records describe Pseudomonas sp. S1Bt7.